One subsystem of Path2Models BMID000000142840, a genome-scale metabolic model of Puccinia graminis f. sp. tritici (strain CRL 75-36-700-3 / race SCCL): 13 reactions and 18 genes.
The model assigns no subsystems; reactions are grouped by the KEGG pathway of their KEGG reaction, so a group may be only a fragment of its pathway. Arrows are two-way because the pipeline did not curate directions.

1. (S)-3-Hydroxybutanoyl-CoA hydro-lyase, EC 4.2.1.-, 4.2.1.116, 4.2.1.17, 4.2.1.55
   H2O + crotonoyl-CoA(4-) <-> (S)-3-hydroxybutanoyl-CoA(4-)  (intracellular)
   Genes: PGTG_08623

2. (S)-3-Hydroxybutanoyl-CoA:NAD+ oxidoreductase, EC 1.1.1.157, 1.1.1.211, 1.1.1.35
   H(+) + NADH(2-) + acetoacetyl-CoA(4-) <-> (S)-3-hydroxybutanoyl-CoA(4-) + NAD(+)  (intracellular)
   Genes: PGTG_18721

3. N6-(L-1,3-Dicarboxypropyl)-L-lysine:NAD+ oxidoreductase (L-lysine-forming), EC 1.5.1.7
   H2O + L-saccharopine + NAD(+) <-> H(+) + NADH(2-) + 2-oxoglutarate + L-lysinium(1+)  (intracellular)
   Genes: PGTG_12721

4. N6-(L-1,3-Dicarboxypropyl)-L-lysine:NADP+ oxidoreductase (L-lysine-forming), EC 1.5.1.7, 1.5.1.8
   H2O + L-saccharopine + NADP(+) <-> H(+) + 2-oxoglutarate + NADPH + L-lysinium(1+)  (intracellular)
   Genes: PGTG_12721

5. L-2-Aminoadipate-6-semialdehyde:NAD+ 6-oxidoreductase, EC 1.2.1.-, 1.2.1.31
   H2O + allysine zwitterion + NAD(+) <-> 2 H(+) + NADH(2-) + L-2-aminoadipate  (intracellular)
   Genes: PGTG_07683

6. L-2-Aminoadipate-6-semialdehyde:NADP+ 6-oxidoreductase, EC 1.2.1.31
   H2O + allysine zwitterion + NADP(+) <-> 2 H(+) + L-2-aminoadipate + NADPH  (intracellular)
   Genes: PGTG_07683

7. Butanoyl-CoA:(acceptor) 2,3-oxidoreductase, EC 1.3.1.44, 1.3.8.1, 1.3.99.2
   H(+) + NADH(2-) + crotonoyl-CoA(4-) <-> butanoyl-CoA + NAD(+)  (intracellular)
   Genes: PGTG_00655 or PGTG_01160 or PGTG_06197 or PGTG_16899

8. Acetyl-CoA:acetyl-CoA C-acetyltransferase, EC 2.3.1.16, 2.3.1.9
   CoA + acetoacetyl-CoA(4-) <-> 2 acetyl-CoA(4-)  (intracellular)
   Genes: PGTG_16894

9. S-adenosyl-L-methionine:cytochrome-c-L-lysine N6-methyltransferase, EC 2.1.1.43, 2.1.1.59, 2.1.1.60
   S-adenosyl-L-homocysteine + Protein N6,N6,N6-trimethyl-L-lysine <-> S-adenosyl-L-methionine + protein N6,N6-dimethyl-L-lysine  (intracellular)
   Genes: PGTG_00890 or PGTG_00895 or PGTG_01930 or PGTG_09875 or PGTG_16563 or PGTG_18068 or PGTG_20780

10. S-adenosyl-L-methionine:cytochrome-c-L-lysine N6-methyltransferase, EC 2.1.1.43, 2.1.1.59, 2.1.1.60
   S-adenosyl-L-homocysteine + protein N6,N6-dimethyl-L-lysine <-> S-adenosyl-L-methionine + Protein N6-methyl-L-lysine  (intracellular)
   Genes: PGTG_00890 or PGTG_00895 or PGTG_01930 or PGTG_09875 or PGTG_16563 or PGTG_18068 or PGTG_20780

11. R03875, EC 2.1.1.43, 2.1.1.59, 2.1.1.60
   H(+) + S-adenosyl-L-homocysteine + Protein N6-methyl-L-lysine <-> S-adenosyl-L-methionine + Protein lysine  (intracellular)
   Genes: PGTG_00890 or PGTG_00895 or PGTG_01930 or PGTG_09875 or PGTG_16563 or PGTG_18068 or PGTG_20780

12. 2-Oxoadipate:lipoamde 2-oxidoreductase(decarboxylating and acceptor-succinylating), EC 1.2.4.2
   2 H(+) + 2-oxoadipate(2-) + Enzyme N6-(lipoyl)lysine <-> CO(2) + [Dihydrolipoyllysine-residue succinyltransferase] S-glutaryldihydrolipoyllysine  (intracellular)
   Genes: PGTG_02140

13. Glutaryl-CoA:(acceptor) 2,3-oxidoreductase (decarboxylating), EC 1.3.8.6, 1.3.99.7
   CO(2) + crotonoyl-CoA(4-) + a reduced electron-transfer flavoprotein <-> Electron-transferring flavoprotein + glutaryl-CoA(5-)  (intracellular)
   Genes: PGTG_12279

Genes: PGTG_08623, PGTG_16894, PGTG_12721, PGTG_00890, PGTG_00895, PGTG_01930, PGTG_09875, PGTG_16563, PGTG_18068, PGTG_20780, PGTG_07683, PGTG_02140, PGTG_12279, PGTG_00655, PGTG_01160, PGTG_06197, PGTG_16899, PGTG_18721

Subsystem: Lysine degradation